Organism: Sus scrofa

Inferred computationally, by protein orthology, from the curated human pathway; names of forms and residue numbers follow that pathway's proteins.

Steps (the source gives no order; links and order are inferred where one step's product is used by another):

Step 1: Class III antiarrhythmics bind KCNH2 in KCNH2:KCNE
Inputs: KCNH2:KCNE [plasma membrane] + Class III antiarrhythmics [extracellular region]
Outputs: Class III antiarrhythmics:KCNH2:KCNE [plasma membrane]
Where:
  KCNH2:KCNE = complex of K7GN01, KCNEs
  KCNEs = any of KCNE1, KCNE2, KCNE5, KCNE3, KCNE4
  Class III antiarrhythmics = any of E-4031, dofetilide, ibutilide
  E-4031 = E4031 [Guide to Pharmacology:2605]
  dofetilide = dofetilide [Guide to Pharmacology:2604]
  ibutilide = ibutilide [Guide to Pharmacology:7200]
  Class III antiarrhythmics:KCNH2:KCNE = complex of KCNH2:KCNE, Class III antiarrhythmics
Evidence (PubMed): 15266014, 16949586, 17187453, 15926871, 16787254, 9127398, 28496859
Next: step 2

Step 2: KCNH2:KCNE transport K+ from cytosol to extracellular region
Inputs: K+ [cytosol]
Outputs: K+ [extracellular region]
Catalysed by: KCNH2:KCNE [plasma membrane], delayed rectifier potassium channel activity
Negative regulators: Class III antiarrhythmics:KCNH2:KCNE [plasma membrane]
Evidence (PubMed): 9230439, 10219239

Step 3: Class III (KCNA5) antiarrhythmics bind KCNA5 tetramers
Inputs: Class III (KCNA5) antiarrhythmics [extracellular region] + KCNA5 tetramer [plasma membrane]
Outputs: KCNA5 tetramer:Class III (KCNA5) antiarrhythmics [plasma membrane]
Where:
  Class III (KCNA5) antiarrhythmics = any of amiodarone, dronedarone
  amiodarone = amiodarone [Guide to Pharmacology:2566]
  dronedarone = dronedarone [Guide to Pharmacology:7465]
  KCNA5 tetramer = complex of 4 KCNA5
  KCNA5 tetramer:Class III (KCNA5) antiarrhythmics = complex of Class III (KCNA5) antiarrhythmics, KCNA5 tetramer
Evidence (PubMed): 7586312, 9302343, 27147833, 16939434, 2001794

Genes (7): K7GN01, KCNA5, KCNE1, KCNE2, KCNE3, KCNE4, KCNE5

These steps make up the pathway: Phase 3 - rapid repolarisation
Reactome R-SSC-5576890; GO: cardiac conduction (GO:0061337)

Part of: Cardiac conduction

Evidence (PubMed): 21357845, 19808464, 8330373, 9118489